EMBL GEMs Acholeplasma equifetale ATCC 29724: Arginine and proline metabolism
Organism: Acholeplasma equifetale ATCC 29724
3 reactions and 2 genes.
The model file names no subsystems; reactions are grouped by the subsystem or pathway that their identifiers have in BiGG, VMH, KEGG or MetaCyc, so a group may be only a fragment of its pathway.

reaction | equation | compartment | EC | gene rule | PMID
ARGDC: Arginine decarboxylase | L-Arginine + H+ -> Agmatine + CO2 | cytosol | 4.1.1.19 | WP_051614502.1 | -
AGMT: Agmatinase | Agmatine + H2O -> Putrescine + Urea | cytosol | 3.5.3.11 | WP_026400300.1 | -
ORNDC: Ornithine Decarboxylase | H+ + Ornithine -> CO2 + Putrescine | cytosol | 4.1.1.17 | WP_051614502.1 | -